Organism: Pseudoalteromonas translucida TAC125. Proteins placed by automatic annotation (unreviewed entries).

Sub-pathway: L-histidine from 5-phospho-alpha-D-ribose 1-diphosphate
Step 1 of 9: ATP phosphoribosyltransferase (EC 2.4.2.17). Genes: hisG (PSHAb0494, Q3ICE9)
  1-(5-phospho-beta-D-ribosyl)-ATP + diphosphate = 5-phospho-alpha-D-ribose 1-diphosphate + ATP [RHEA:18473]
Step 3 of 9: phosphoribosyl-AMP cyclohydrolase (EC 3.5.4.19); phosphoribosyl-ATP diphosphatase (EC 3.6.1.31). Genes: hisI (PSHAb0482, Q3ICD5)
  1-(5-phospho-beta-D-ribosyl)-5'-AMP + H2O = 1-(5-phospho-beta-D-ribosyl)-5-[(5-phospho-beta-D-ribosylamino)methylideneamino]imidazole-4-carboxamide [RHEA:20049]
  1-(5-phospho-beta-D-ribosyl)-ATP + H2O = 1-(5-phospho-beta-D-ribosyl)-5'-AMP + diphosphate + H(+) [RHEA:22828]
Step 5 of 9: imidazole glycerol-phosphate synthase (EC 4.3.2.10); glutaminase (EC 3.5.1.2). Genes: hisH (PSHAb0490, Q3ICF3)
  5-[(5-phospho-1-deoxy-D-ribulos-1-ylimino)methylamino]-1-(5-phospho-beta-D-ribosyl)imidazole-4-carboxamide + L-glutamine = D-erythro-1-(imidazol-4-yl)glycerol 3-phosphate + 5-amino-1-(5-phospho-beta-D-ribosyl)imidazole-4-carboxamide + L-glutamate + H(+) [RHEA:24793]
  L-glutamine + H2O = L-glutamate + NH4(+) [RHEA:15889]
Step 6 of 9: imidazoleglycerol-phosphate dehydratase (EC 4.2.1.19); histidinol-phosphatase (EC 3.1.3.15). Genes: hisB (PSHAb0491, Q3ICF2)
  D-erythro-1-(imidazol-4-yl)glycerol 3-phosphate = 3-(imidazol-4-yl)-2-oxopropyl phosphate + H2O [RHEA:11040]
  L-histidinol phosphate + H2O = L-histidinol + phosphate [RHEA:14465]
Step 7 of 9: histidinol-phosphate transaminase (EC 2.6.1.9). Genes: hisC (PSHAb0492, Q3ICF1)
  L-histidinol phosphate + 2-oxoglutarate = 3-(imidazol-4-yl)-2-oxopropyl phosphate + L-glutamate [RHEA:23744]

Pathway: L-histidine biosynthesis (amino-acid biosynthesis) in Pseudoalteromonas translucida TAC125.
